L-lysine biosynthesis via DAP pathway in Chryseobacterium taichungense

Class: Amino-acid biosynthesis. Proteins placed by automatic annotation (unreviewed entries).

Sub-pathway: (S)-tetrahydrodipicolinate from L-aspartate
Step 1 of 4: homoserine dehydrogenase (EC 1.1.1.3). Genes: SAMN05421856_104116 (A0A1H7ZA36)
  L-homoserine + NADP(+) = L-aspartate 4-semialdehyde + NADPH + H(+) [RHEA:15761]
  L-homoserine + NAD(+) = L-aspartate 4-semialdehyde + NADH + H(+) [RHEA:15757]
Step 1 of 4: aspartate kinase (EC 2.7.2.4). Genes: SAMN05421856_10156 (A0A1H7VJA2)
  L-aspartate + ATP = 4-phospho-L-aspartate + ADP [RHEA:23776]
Step 1 of 4: aspartate kinase (EC 2.7.2.4); homoserine dehydrogenase (EC 1.1.1.3). Genes: SAMN05421856_101420 (A0A1H7W1A4)
  L-aspartate + ATP = 4-phospho-L-aspartate + ADP [RHEA:23776]
  L-homoserine + NAD(+) = L-aspartate 4-semialdehyde + NADH + H(+) [RHEA:15757]
  L-homoserine + NADP(+) = L-aspartate 4-semialdehyde + NADPH + H(+) [RHEA:15761]
Step 2 of 4: aspartate-semialdehyde dehydrogenase (EC 1.2.1.11). Genes: asd (SAMN05421856_104311, A0A1H7ZI80)
  L-aspartate 4-semialdehyde + phosphate + NADP(+) = 4-phospho-L-aspartate + NADPH + H(+) [RHEA:24284]
Step 3 of 4: 4-hydroxy-tetrahydrodipicolinate synthase (EC 4.3.3.7). Genes: dapA (SAMN05421856_105180, A0A1H8AB97)
  L-aspartate 4-semialdehyde + pyruvate = (2S,4S)-4-hydroxy-2,3,4,5-tetrahydrodipicolinate + H2O + H(+) [RHEA:34171]
Step 4 of 4: 4-hydroxy-tetrahydrodipicolinate reductase (EC 1.17.1.8). Genes: dapB (SAMN05421856_103392, A0A1H7YLG0)
  (S)-2,3,4,5-tetrahydrodipicolinate + NADP(+) + H2O = (2S,4S)-4-hydroxy-2,3,4,5-tetrahydrodipicolinate + NADPH + H(+) [RHEA:35331]
  (S)-2,3,4,5-tetrahydrodipicolinate + NAD(+) + H2O = (2S,4S)-4-hydroxy-2,3,4,5-tetrahydrodipicolinate + NADH + H(+) [RHEA:35323]

Sub-pathway: DL-2,6-diaminopimelate from LL-2,6-diaminopimelate
Step 1 of 1: diaminopimelate epimerase (EC 5.1.1.7). Genes: dapF (SAMN05421856_10292, A0A1H7X0K5)
  (2S,6S)-2,6-diaminopimelate = meso-2,6-diaminopimelate [RHEA:15393]

Sub-pathway: L-lysine from DL-2,6-diaminopimelate
Step 1 of 1: diaminopimelate decarboxylase (EC 4.1.1.20). Genes: lysA (SAMN05421856_104426, A0A1H7ZQM1)
  meso-2,6-diaminopimelate + H(+) = L-lysine + CO2 [RHEA:15101]
